Canavan disease pathway
Canis lupus familiaris, Rat Genome Database Pathway Ontology annotations

A rare autosomal recessive condition characterized by degeneration of the nervous system due to white matter vacuolization and demeylination. It results from defects in ASPA, aspartoacylase gene involved in several amino acid metabolic pathways.

Identifier: PW:0001417
Synonyms: Canavan-Van Bogaert-Bertrand disease pathway
Parent terms: is a neurodegenerative pathway; is a inborn error of brain metabolic pathway
Evidence codes: ISO sequence orthology

Genes annotated directly: ISO from SMPDB (14):
ASL, ASNS, ADSS1, NARS1, GAD1, ABAT, DARS1, ASRGL1, ASPA, IL4I1, CAD, ADSL, DDO, ASS1
